Meperidine opioid agonist Action Pathway (SMP0125199, PW126740)

Organism: Homo sapiens
Category: Drug Action

Summary:
Meperidine is a narcotic analgesic opioid that is used for moderate to severe pain. It is less effetive than Morphine, but also has shorter side-effects. Mepereidine is effective locally or in the central nervous system in the brain and spinal cord. It can ross the blood-brain barrier to access the brain. It is regularly injected, but sometimes can be taken orally which has a 50-60% bioavailability because of first pass metabolism in the liver. In the nervous system meperidine binds to the kappa-type opioid receptor. The Kappa-opioid receptor is coupled with G-protein receptors. Binding of meperidine stimulates the exchange of GTP for GDP on the G-protein complex. The G-protein system inhibits adenylate cyclase which prevents ATP from being synthesized into cAMP which causes a decrease in intracellular cAMP. The activated G-proteins also close N-type voltage-operated calcium channels which prevents calcium from entering the neuron, and it opens calcium-dependent inwardly rectifying potassium channels which causes sodium to leave the neuron. This results in hyperpolarization and reduced neuronal excitability. Subsequently, this leads to the release of nociceptive neurotransmitters such as GABA, substance P, dopamine, acetylcholine, and noradrenaline. Less GABA leads to disinhibition of dopamine cell firing in the spinal cord and brain pain transmission neurons as well as the pleasure center of the brain. Less substance P, acetylcholine, and noradrenaline directly prevents firing of nociceptors as they bind and activate receptors that cause firing in nociceptors. Both these neurotransmitters and GABA lead to analgesia. Dopamine while normally not present in the pain pathway to cause pain, but has been shown to be involvedin chronic pain, and meperidine can stop that pain as well. Meperidine also has side-effects caused by the activation of opioid receptors in muscle signalling. Opioid receptors prevent the release of acetylcholine which is the neurotransmitter used on smooth muscles. This therefore prevents contraction of those smooth muscles which can lead to constipation and depression of the cough reflex.

Reactions among these elements:
1. Adenosine triphosphate => cAMP + Pyrophosphate; enzyme: Adenylate cyclase type 2 (ADCY2), Adenylate cyclase bound to G(s) subunit alpha (ADCY2, GNAS), Adenylate Cyclase  (ADCY10), Adenylyl cyclase complex (ADCY1, ADCY2, ADCY3, ADCY5, ADCY6, ADCY7, ADCY8, ADCY9, ADCY4)
2. Adenosine triphosphate => cAMP; enzyme: Adenylate cyclase type 2 (ADCY2)

Proteins:
Adenylate cyclase type 2 (ADCY2, Q08462); G protein-activated inward rectifier potassium channel 1 (KCNJ3, P48549); Substance-P receptor (TACR1, P25103); Kappa-type opioid receptor (OPRK1, P41145); Guanine nucleotide-binding protein G(i) subunit alpha-1 (GNAI1, P63096); Adenylate cyclase

Genes in the diagram:
GABRG2, GABBR1, CACNA1B, GNB1, GNG2

Compounds and other labels in the diagram:
Acetylcholine ; Adenosine triphosphate; Calcium; Dopamine; Guanosine triphosphate; Inhibition; Magnesium; Meperidine; Potassium; Pyrophosphate; Sodium; Substance P; γ-Aminobutyric acid

References:
PMID 29261967, PMID 29126136, PMID 14702039, PMID 15372022